Pathway: Ribosome - Flavobacterium oreochromis
KEGG pathway foe03010
Organism: Flavobacterium oreochromis (Prokaryotes > Bacteria > Bacteroidota > Flavobacterium)
Projected from a reference pathway through KEGG orthologs, so not all of it need apply to this organism.
Class: Genetic Information Processing > Translation

## Genes
* rpsA (JJC03_11295): 30S ribosomal protein S1 [K02945]
* rpsC (JJC03_00795): 30S ribosomal protein S3 [K02982]
* rpsE (JJC03_00740): 30S ribosomal protein S5 [K02988]
* rpsG (JJC03_00840): 30S ribosomal protein S7 [K02992]
* rpsH (JJC03_00755): 30S ribosomal protein S8 [K02994]
* rpsI (JJC03_07565): 30S ribosomal protein S9 [K02996]
* rpsJ (JJC03_00830): 30S ribosomal protein S10 [K02946]
* rpsK (JJC03_00705): 30S ribosomal protein S11 [K02948]
* JJC03_00845: 30S ribosomal protein S12 [K02950]
* rpsN (JJC03_00760): 30S ribosomal protein S14 [K02954]
* rpsO (JJC03_01780): 30S ribosomal protein S15 [K02956]
* JJC03_03095: 30S ribosomal protein S16 [K02959]
* rpsQ (JJC03_00780): 30S ribosomal protein S17 [K02961]
* JJC03_14375: 30S ribosomal protein S18 [K02963]
* rpsS (JJC03_00805): 30S ribosomal protein S19 [K02965]
* JJC03_12185: 30S ribosomal protein S20 [K02968]
* JJC03_08720: 30S ribosomal protein S21 [K02970]
* JJC03_08775: 50S ribosomal protein L1 [K02863]
* rplB (JJC03_00810): 50S ribosomal protein L2 [K02886]
* rplC (JJC03_00825): 50S ribosomal protein L3 [K02906]
* rplE (JJC03_00765): 50S ribosomal protein L5 [K02931]
* rplF (JJC03_00750): 50S ribosomal protein L6 [K02933]
* JJC03_14380: 50S ribosomal protein L9 [K02939]
* JJC03_08780: 50S ribosomal protein L10 [K02864]
* rplK (JJC03_08770): 50S ribosomal protein L11 [K02867]
* rplM (JJC03_07570): 50S ribosomal protein L13 [K02871]
* rplP (JJC03_00790): 50S ribosomal protein L16 [K02878]
* rplQ (JJC03_00690): 50S ribosomal protein L17 [K02879]
* rplR (JJC03_00745): 50S ribosomal protein L18 [K02881]
* rplS (JJC03_10290): 50S ribosomal protein L19 [K02884]
* rplT (JJC03_11645): 50S ribosomal protein L20 [K02887]
* rplV (JJC03_00800): 50S ribosomal protein L22 [K02890]
* rplW (JJC03_00815): 50S ribosomal protein L23 [K02892]
* rplX (JJC03_00770): 50S ribosomal protein L24 [K02895]
* JJC03_03225: 50S ribosomal protein L25/general stress protein Ctc [K02897]
* rpmA (JJC03_06855): 50S ribosomal protein L27 [K02899]
* JJC03_10590: 50S ribosomal protein L28 [K02902]
* rpmC (JJC03_00785): 50S ribosomal protein L29 [K02904]
* rpmD (JJC03_00735): 50S ribosomal protein L30 [K02907]
* JJC03_09465: type B 50S ribosomal protein L31 [K02909]
* rpmF (JJC03_05900): 50S ribosomal protein L32 [K02911]
* rpmG (JJC03_10595): 50S ribosomal protein L33 [K02913]
* rpmH (JJC03_09515): 50S ribosomal protein L34 [K02914]
* rpmI (JJC03_11650): 50S ribosomal protein L35 [K02916]
* ykgO (JJC03_00715): type B 50S ribosomal protein L36 [K02919]
* JJC03_08050: 16S ribosomal RNA [K01977]
* JJC03_07975: 16S ribosomal RNA [K01977]
* JJC03_11715: 16S ribosomal RNA [K01977]
* JJC03_11740: 16S ribosomal RNA [K01977]
* JJC03_00030: 16S ribosomal RNA [K01977]
* JJC03_08000: 16S ribosomal RNA [K01977]
* JJC03_11665: 16S ribosomal RNA [K01977]
* JJC03_11690: 16S ribosomal RNA [K01977]
* JJC03_00005: 16S ribosomal RNA [K01977]
* JJC03_08025: 16S ribosomal RNA [K01977]
* JJC03_08065: 23S ribosomal RNA [K01980]
* JJC03_11680: 23S ribosomal RNA [K01980]
* JJC03_00015: 23S ribosomal RNA [K01980]
* JJC03_08015: 23S ribosomal RNA [K01980]
* JJC03_08040: 23S ribosomal RNA [K01980]
* JJC03_11705: 23S ribosomal RNA [K01980]
* JJC03_11755: 23S ribosomal RNA [K01980]
* JJC03_16995: 23S ribosomal RNA [K01980]
* JJC03_07990: 23S ribosomal RNA [K01980]
* JJC03_11730: 23S ribosomal RNA [K01980]
* rrf (JJC03_00010): 5S ribosomal RNA [K01985]
* rrf (JJC03_08020): 5S ribosomal RNA [K01985]
* rrf (JJC03_07995): 5S ribosomal RNA [K01985]
* rrf (JJC03_08070): 5S ribosomal RNA [K01985]
* rrf (JJC03_11685): 5S ribosomal RNA [K01985]
* rrf (JJC03_11710): 5S ribosomal RNA [K01985]
* rrf (JJC03_11735): 5S ribosomal RNA [K01985]
* rrf (JJC03_11760): 5S ribosomal RNA [K01985]
* rrf (JJC03_16990): 5S ribosomal RNA [K01985]
* rrf (JJC03_08045): 5S ribosomal RNA [K01985]
